Coenzyme metabolism > iron-sulfur cluster assembly machineries > mitochondrial ISC system > assembly phase > ISU1/2/3 scaffold component
Galdieria sulphuraria, MapMan bin assignment (Mercator4 X4, Ensembl Plants 39)

Identifier: 7.11.2.1.2
Parent bin: Coenzyme metabolism > iron-sulfur cluster assembly machineries > mitochondrial ISC system > assembly phase

Genes assigned to this bin (1):
- Gasu_34510 (nitrogen fixation protein NifU)
